Pathway: D-Amino acid metabolism - Stylophora pistillata (Smooth Cauliflower Coral)
KEGG pathway spis00470
Organism: Stylophora pistillata (Smooth Cauliflower Coral) (Eukaryotes > Animals > other Eumetazoa > Cnidarians)
Projected from a reference pathway through KEGG orthologs, so not all of it need apply to this organism.
Class: Metabolism > Metabolism of other amino acids

[Reactions]
cis-4-Hydroxy-D-proline => 1-Pyrroline-4-hydroxy-2-carboxylate. cis-4-Hydroxy-D-proline + Oxygen <=> 1-Pyrroline-4-hydroxy-2-carboxylate + Hydrogen peroxide (R04221, EC 1.4.3.3). Catalysed by D-amino-acid oxidase: 111319960, 111337230, 111322597.
D-Ornithine => 5-Amino-2-oxopentanoic acid. D-Ornithine + H2O + Oxygen <=> 5-Amino-2-oxopentanoic acid + Ammonia + Hydrogen peroxide (R02457, EC 1.4.3.3). Catalysed by D-amino-acid oxidase: 111319960, 111337230, 111322597.
D-Arginine => 5-Guanidino-2-oxopentanoate. D-Arginine + H2O + Oxygen <=> 5-Guanidino-2-oxopentanoate + Ammonia + Hydrogen peroxide (R02923, EC 1.4.3.3). Catalysed by D-amino-acid oxidase: 111319960, 111337230, 111322597.
D-Glutamine => D-Glutamate. D-Glutamine + H2O <=> D-Glutamate + Ammonia (R01579, EC 3.5.1.2). Catalysed by glutaminase: 111344259.
D-Glutamate => 5-Oxo-D-proline. D-Glutamate <=> 5-Oxo-D-proline + H2O (R01583, EC 4.2.1.48). Catalysed by D-glutamate cyclase: 111323950, 111339366, 111333603.
L-Serine <=> D-Serine (R00589, EC 5.1.1.18). Catalysed by serine racemase: 111336225.
D-Cysteine => Pyruvate. D-Cysteine + H2O <=> Hydrogen sulfide + Ammonia + Pyruvate (R01874, EC 4.4.1.15). Catalysed by D-cysteine desulfhydrase: 111328685, 111328686, 111338665.
D-Proline => 1-Pyrroline-2-carboxylate. D-Proline + Oxygen <=> 1-Pyrroline-2-carboxylate + Hydrogen peroxide (R02894, EC 1.4.3.3). Catalysed by D-amino-acid oxidase: 111319960, 111337230, 111322597.
